Target: Cplx4
Organism: Rattus norvegicus (translated from human by orthology)
Evidence: text mining, prediction, high-throughput screens or automatic expansion of pathway diagrams; not curated as such by hand
Identifier: D3ZM85

Text-mined or predicted regulation:
- Transcription factors without a cited paper, each regulates transcription of Cplx4: A0A8I5ZMQ8 [PAZAR, DoRothEA confidence D]